Organism: Phaseolus vulgaris. Proteins placed by automatic annotation (unreviewed entries).

Sub-pathway: (S)-malate from isocitrate
Step 1 of 2: isocitrate lyase (EC 4.1.3.1). Genes: PHAVU_011G105500g (V7AG72)
  D-threo-isocitrate = glyoxylate + succinate [RHEA:13245]
Step 2 of 2: malate synthase (EC 2.3.3.9). Genes: V5N8N9, PHAVU_003G209200g (V7CBI3), PHAVU_003G209100g (V7CDS3)
  glyoxylate + acetyl-CoA + H2O = (S)-malate + CoA + H(+) [RHEA:18181]

Pathway: glyoxylate cycle (carbohydrate metabolism) in Phaseolus vulgaris.
